Organism: Dictyostelium discoideum

Inferred computationally, by protein orthology, from the curated human pathway; names of forms and residue numbers follow that pathway's proteins.

Steps, following the curated links (steps without a link are placed after those that make their inputs):

Reaction 1: PIP3 recruits AKT to the membrane
Reaction: PIP3 [plasma membrane] + AKT [cytosol] => AKT:PIP3 [plasma membrane]
Where:
  PIP3 = 1-phosphatidyl-1D-myo-inositol 3,4,5-trisphosphate(7-)
  AKT = any of Homologues of AKT1, Homologues of AKT3, AKT2 (pkbA)
  Homologues of AKT1 = any of AKT1 (pkbA), AKT1 (DDB_G0288795)
  Homologues of AKT3 = any of AKT3 (pkbA), AKT3 (DDB_G0288795)
  AKT:PIP3 = complex of PIP3, AKT
PMID: 17914025, 12167717
Follows, from another pathway: PI3K alpha, beta, gamma convert PIP2 to PIP3; G beta:gamma activated PI3Kgamma converts PIP2 to PIP3
Next: step 2

Reaction 2: mTORC2 phosphorylates AKT at S473
Reaction: AKT:PIP3 [plasma membrane] + ATP [cytosol] => p-S-AKT:PIP3 [plasma membrane] + ADP [cytosol]
Catalysed by: mTORC2:PIP3 [plasma membrane], protein serine/threonine kinase activity (active unit: tor) (EC 2.7.11.-)
Negative regulators: AKT:PIP3:THEM4/TRIB3 [plasma membrane]
Where:
  p-S-AKT:PIP3 = complex of PIP3, p-S-AKT
  p-S-AKT = any of Homologues of p-S473-AKT1, p-S474-AKT2 (pkbA), Homologues of p-S472-AKT3
  Homologues of p-S473-AKT1 = any of p-S473-AKT1 (pkbA), p-S473-AKT1 (DDB_G0288795)
  p-S473-AKT1 (pkbA): with O-phospho-L-serine at 473
  p-S473-AKT1 (DDB_G0288795): with O-phospho-L-serine at 473
  p-S474-AKT2 (pkbA): with O-phospho-L-serine at 474
  Homologues of p-S472-AKT3 = any of p-S472-AKT3 (pkbA), p-S472-AKT3 (DDB_G0288795)
  p-S472-AKT3 (pkbA): with O-phospho-L-serine at 472
  p-S472-AKT3 (DDB_G0288795): with O-phospho-L-serine at 472
  mTORC2:PIP3 = complex of piaA, MAPKAP1:PIP3, tor, lst8, Ghost homologue of PRR5
  MAPKAP1:PIP3 = complex of PIP3, ripA
  AKT:PIP3:THEM4/TRIB3 = complex of AKT:PIP3, THEM4 (DDB_G0273293)
PMID: 15268862, 15314020, 19303758, 15718470, 12167717, 15467718
Next: step 6

Reaction 3: mTORC2 phosphorylates SGK1
Reaction: Homologues of SGK1 + ATP => Homologues of p-S422-SGK1 + ADP
Location: cytosol
Catalysed by: mTORC2:PIP3 [plasma membrane], protein serine/threonine kinase activity (active unit: tor) (EC 2.7.11.-)
Where:
  Homologues of SGK1 = any of SGK1 (pkbA), SGK1 (DDB_G0288795)
  Homologues of p-S422-SGK1 = any of p-S422-SGK1 (pkbA), p-S422-SGK1 (DDB_G0288795)
  p-S422-SGK1 (pkbA): with O-phospho-L-serine at 422
  p-S422-SGK1 (DDB_G0288795): with O-phospho-L-serine at 422
PMID: 20338997, 18925875
Next: step 4

Reaction 4: PDPK1 phosphorylates SGK1
Reaction: Homologues of p-S422-SGK1 + ATP => Homologues of p-T256,S422-SGK1 + ADP
Location: cytosol
Catalysed by: PDPK1:PIP3 [plasma membrane], protein serine/threonine kinase activity (EC 2.7.11.-)
Where:
  Homologues of p-T256,S422-SGK1 = any of p-T256,S422-SGK1 (pkbA), p-T256,S422-SGK1 (DDB_G0288795)
  p-T256,S422-SGK1 (pkbA): with O-phospho-L-serine at 422, O-phospho-L-threonine at 256
  p-T256,S422-SGK1 (DDB_G0288795): with O-phospho-L-serine at 422, O-phospho-L-threonine at 256
  PDPK1:PIP3 = complex of PDPK1 (pdkA), PIP3
PMID: 10191262

Reaction 5: PIP3 recruits PDPK1 to the membrane
Reaction: PIP3 [plasma membrane] + PDPK1 (pdkA) [cytosol] => PDPK1:PIP3 [plasma membrane]
PMID: 9895304
Follows, from another pathway: PI3K alpha, beta, gamma convert PIP2 to PIP3; G beta:gamma activated PI3Kgamma converts PIP2 to PIP3
Next: step 6

Reaction 6: AKT binds PDPK1
Reaction: PDPK1:PIP3 + p-S-AKT:PIP3 => p-S-AKT:PDPK1:PIP3
Location: plasma membrane
Where:
  p-S-AKT:PDPK1:PIP3 = complex of PDPK1:PIP3, p-S-AKT:PIP3
PMID: 12167717, 15718470

Reaction 7: PDPK1 binds PIP2
Reaction: PDPK1 (pdkA) [cytosol] + PIP2 [plasma membrane] => PDPK1:PIP2 [plasma membrane]
Where:
  PIP2 = 1-phosphatidyl-1D-myo-inositol 4,5-bisphosphate(5-)
  PDPK1:PIP2 = complex of PDPK1 (pdkA), PIP2
PMID: 9895304

Members (sub-pathways included) (80): DDB_G0267588, DDB_G0267906, DDB_G0272638, DDB_G0273293, DDB_G0274293, DDB_G0274833, DDB_G0277449, DDB_G0280377, DDB_G0280527, DDB_G0281657, DDB_G0283567, DDB_G0285989, DDB_G0286115, DDB_G0286481, DDB_G0288795, DDB_G0291948, DDB_G0292020, DDB_G0292160, DDB_G0292190, PIPkinA, adrm1-1, casK, csnk2b, lrrA, lst8, maf1, mapbpip, pdkA, pho2a, piaA, pkbA, pppA, psmA1, psmA2, psmA3, psmA4, psmA5, psmA6, psmA7, psmB2, psmB3, psmB4-1, psmB5, psmB6, psmB7, psmC1, psmC2, psmC3, psmC4, psmC5, psmC6, psmD1, psmD11, psmD12, psmD13, psmD14, psmD2, psmD3, psmD6, psmD7, psmD8-1, psrA, pteN, ragA, ragC, raptor, rheb, ripA, rpkA, tor, ubpA, ubqB, ubqD, ubqF, ubqG, ubqH, ubqI, ubqJ, ubqO, usp7

Name of the pathway: PI3K/AKT Signaling
Reactome R-DDI-1257604; GO: positive regulation of phosphatidylinositol 3-kinase/protein kinase B signal transduction (GO:0051897)

Parent pathway: Intracellular signaling by second messengers
Sub-pathways:
- AKT phosphorylates targets in the cytosol
- Negative regulation of the PI3K/AKT network
- AKT phosphorylates targets in the nucleus
- PTEN Regulation

PMID: 17604717